# Cell cycle organisation > DNA replication > telomere replication > telomere integrity maintenance complex > component TEN1

Organism: Magnolia biondii
Source: MapMan bin assignment (PLAZA 5.0)

Genes assigned to this bin (1):
- MBI18_g25083_MAGBIO

Identifier: 13.2.5.2.2
Parent bin: Cell cycle organisation > DNA replication > telomere replication > telomere integrity maintenance complex
